L-leucine biosynthesis in Syntrophomonas wolfei subsp. wolfei str. Goettingen G311

Class: Amino-acid biosynthesis. Proteins placed by automatic annotation (unreviewed entries).

Sub-pathway: L-leucine from 3-methyl-2-oxobutanoate
Step 1 of 4: 2-isopropylmalate synthase (EC 2.3.3.13). Genes: leuA (Swol_2143, Q0AV20)
  3-methyl-2-oxobutanoate + acetyl-CoA + H2O = (2S)-2-isopropylmalate + CoA + H(+) [RHEA:21524]
Step 2 of 4: 3-isopropylmalate dehydratase (EC 4.2.1.33). Genes: leuC (Swol_2142, Q0AV21), leuD (Swol_2141, Q0AV22), leuD (Swol_0377, Q0AZY8), leuC (Swol_0376, Q0AZY9)
  (2R,3S)-3-isopropylmalate = (2S)-2-isopropylmalate [RHEA:32287]
Step 3 of 4: 3-isopropylmalate dehydrogenase (EC 1.1.1.85). Genes: leuB (Swol_2140, Q0AV23)
  (2R,3S)-3-isopropylmalate + NAD(+) = 4-methyl-2-oxopentanoate + CO2 + NADH [RHEA:32271]
Step 4 of 4: branched-chain-amino-acid transaminase (EC 2.6.1.42). Genes: ilvE (Swol_2148, Q0AV15)
  L-valine + 2-oxoglutarate = 3-methyl-2-oxobutanoate + L-glutamate [RHEA:24813]
  L-leucine + 2-oxoglutarate = 4-methyl-2-oxopentanoate + L-glutamate [RHEA:18321]
  L-isoleucine + 2-oxoglutarate = (S)-3-methyl-2-oxopentanoate + L-glutamate [RHEA:24801]
